Pathway: Quorum sensing - Clostridium sp. AWRP
KEGG pathway clos02024
Organism: Clostridium sp. AWRP (Prokaryotes > Bacteria > Clostridia > Clostridium)
Projected from a reference pathway through KEGG orthologs, so not all of it need apply to this organism.
Class: Cellular Processes > Cellular community - prokaryotes

[Interactions and regulation (reference wiring, genes placed by orthology)]
- DMR38_17605 [agrC] activates DMR38_17600 [agrA] by phosphorylation.
- DMR38_17600 [agrA] induces expression of DMR38_17600 [agrA], DMR38_17605 [agrC] and DMR38_14100 [agrB]/DMR38_14485 [agrB].
- DMR38_12165 [luxS] is linked to R-THMF (relation type not given).
- DMR38_14100 [agrB]/DMR38_14485 [agrB] is linked to DMR38_17605 [agrC] via GBAP.
- DMR38_04315 [nisK] group (DMR38_04315 [nisK], DMR38_11880 [nisK], DMR38_13290 [nisK], DMR38_03730 [nisK]) activates DMR38_04310 [nisR]/DMR38_11875 [nisR]/DMR38_13315 [nisR] by phosphorylation.
- DMR38_04310 [nisR]/DMR38_11875 [nisR]/DMR38_13315 [nisR] induces expression of DMR38_04315 [nisK] group, DMR38_04310 [nisR]/DMR38_11875 [nisR]/DMR38_13315 [nisR], DMR38_04295 [nisF]/DMR38_11860 [nisF]/DMR38_18650 [nisF], DMR38_04300 [nisE]/DMR38_11865 [nisE]/DMR38_18655 [nisE] and DMR38_04305 [nisG]/DMR38_11870 [nisG]/DMR38_18660 [nisG].

[Genes]
- DMR38_12165: S-ribosylhomocysteine lyase [K07173; EC 4.4.1.21]
- hfq (DMR38_10895): RNA chaperone Hfq [K03666]
- trpE (DMR38_08130): anthranilate synthase component I [K01657; EC 4.1.3.27]
- DMR38_08135: aminodeoxychorismate/anthranilate synthase component II [K01658; EC 4.1.3.27]
- DMR38_07500: 3-deoxy-7-phosphoheptulonate synthase [K01626; EC 2.5.1.54]
- DMR38_19700: response regulator transcription factor [K07667]
- DMR38_21335: amino acid permease [K20265]
- DMR38_13515: extracellular solute-binding protein [K02055]
- DMR38_13595: extracellular solute-binding protein [K02055]
- DMR38_13525: ABC transporter permease [K02053]
- DMR38_13585: ABC transporter permease subunit [K02053]
- DMR38_13530: ABC transporter permease [K02054]
- DMR38_13590: ABC transporter permease subunit [K02054]
- DMR38_13520: ABC transporter ATP-binding protein [K02052]
- DMR38_13580: ABC transporter ATP-binding protein [K02052]
- DMR38_08235: amino acid ABC transporter substrate-binding protein [K01999]
- DMR38_14750: long-chain fatty acid--CoA ligase [K01897; EC 6.2.1.3]
- DMR38_05095: cyclic nucleotide-binding domain-containing protein [K10914]
- DMR38_12210: cyclic nucleotide-binding domain-containing protein [K10914]
- ribD (DMR38_11385): bifunctional diaminohydroxyphosphoribosylaminopyrimidine deaminase/5-amino-6-(5-phosphoribosylamino)uracil reductase RibD [K11752; EC 3.5.4.26, 1.1.1.193]
- DMR38_21115: DMT family transporter [K09936]
- DMR38_14100: accessory regulator AgrB [K07813]
- DMR38_14485: accessory regulator AgrB [K07813]
- DMR38_17605: sensor histidine kinase [K07706; EC 2.7.13.3]
- DMR38_17600: response regulator [K07707]
- DMR38_18430: peptide ABC transporter substrate-binding protein [K15580]
- DMR38_06085: ABC transporter substrate-binding protein [K02035]
- DMR38_11705: ABC transporter substrate-binding protein [K02035]
- DMR38_11740: ABC transporter substrate-binding protein [K02035]
- DMR38_11755: ABC transporter substrate-binding protein [K02035]
- DMR38_06090: ABC transporter permease subunit [K02033]
- DMR38_11715: ABC transporter permease [K02033]
- DMR38_11750: ABC transporter permease [K02033]
- DMR38_06095: ABC transporter permease subunit [K02034]
- DMR38_11710: ABC transporter permease subunit [K02034]
- DMR38_11745: ABC transporter permease subunit [K02034]
- DMR38_02560: ABC transporter ATP-binding protein [K02031]
- DMR38_06100: ABC transporter ATP-binding protein [K02031]
- DMR38_11700: ATP-binding cassette domain-containing protein [K02031]
- DMR38_11735: ABC transporter ATP-binding protein [K02031]
- DMR38_06105: ABC transporter ATP-binding protein [K02032]
- DMR38_11695: ATP-binding cassette domain-containing protein [K02032]
- yidC (DMR38_21655): membrane protein insertase YidC [K03217]
- DMR38_13845: membrane protein insertase YidC [K03217]
- secE (DMR38_20415): preprotein translocase subunit SecE [K03073]
- secG (DMR38_19495): preprotein translocase subunit SecG [K03075]
- secY (DMR38_20245): preprotein translocase subunit SecY [K03076]
- yajC (DMR38_16925): preprotein translocase subunit YajC [K03210]
- secA (DMR38_01205): preprotein translocase subunit SecA [K03070; EC 7.4.2.8]
- ftsY (DMR38_06500): signal recognition particle-docking protein FtsY [K03110]
- DMR38_06510: signal recognition particle protein [K03106; EC 3.6.5.4]
- spo0A (DMR38_05640): sporulation transcription factor Spo0A [K07699]
- DMR38_11350: phospholipase [K01114; EC 3.1.4.3]
- DMR38_04315: HAMP domain-containing histidine kinase [K20487; EC 2.7.13.3]
- DMR38_11880: HAMP domain-containing histidine kinase [K20487; EC 2.7.13.3]
- DMR38_13290: HAMP domain-containing histidine kinase [K20487; EC 2.7.13.3]
- DMR38_03730: HAMP domain-containing histidine kinase [K20487; EC 2.7.13.3]
- DMR38_04310: response regulator [K20488]
- DMR38_11875: response regulator [K20488]
- DMR38_13315: response regulator [K20488]
- DMR38_04295: lantibiotic protection ABC transporter ATP-binding protein [K20490]
- DMR38_11860: lantibiotic protection ABC transporter ATP-binding subunit [K20490]
- DMR38_18650: lantibiotic protection ABC transporter ATP-binding subunit [K20490]
- DMR38_04300: lantibiotic immunity ABC transporter MutE/EpiE family permease subunit [K20491]
- DMR38_11865: lantibiotic immunity ABC transporter MutE/EpiE family permease subunit [K20491]
- DMR38_18655: lantibiotic immunity ABC transporter MutE/EpiE family permease subunit [K20491]
- DMR38_04305: lantibiotic immunity ABC transporter MutG family permease subunit [K20492]
- DMR38_11870: lantibiotic immunity ABC transporter MutG family permease subunit [K20492]
- DMR38_18660: lantibiotic immunity ABC transporter MutG family permease subunit [K20492]
